CTP biosynthesis via de novo pathway in Zygotorulaspora mrakii

Class: Pyrimidine metabolism. Proteins placed by automatic annotation (unreviewed entries).

Sub-pathway: CTP from UDP
Step 2 of 2: CTP synthase (glutamine hydrolyzing) (EC 6.3.4.2). Genes: HG535_0B05010 (A0A7H9B0G2)
  UTP + L-glutamine + ATP + H2O = CTP + L-glutamate + ADP + phosphate + 2 H(+) [RHEA:26426]
